# Protein homeostasis > ubiquitin-proteasome system > N-degron pathways > Arg/N-degron pathway > Arg/N-recognin activities

Organism: Physcomitrium patens
Source: MapMan bin assignment (PLAZA 5.0)

Protein homeostasis > ubiquitin-proteasome system > N-degron pathways > Arg/N-degron pathway > Arg/N-recognin activities > type-I-residues E3 ubiquitin ligase (PRT6) (10):
LOC112278152, LOC112279501, LOC112280230, LOC112284714, LOC112285883, LOC112286541, LOC112288015, LOC112292932, LOC112294524, Pp3c8_2930

Protein homeostasis > ubiquitin-proteasome system > N-degron pathways > Arg/N-degron pathway > Arg/N-recognin activities > type-II-residues E3 ubiquitin ligase (PRT1) (5):
LOC112284964, LOC112276874, LOC112288841, LOC112279143, LOC112287818

Identifier: 19.2.1.2.2
Parent bin: Protein homeostasis > ubiquitin-proteasome system > N-degron pathways > Arg/N-degron pathway
Child terms with annotated genes: Protein homeostasis > ubiquitin-proteasome system > N-degron pathways > Arg/N-degron pathway > Arg/N-recognin activities > type-I-residues E3 ubiquitin ligase (PRT6) (10); Protein homeostasis > ubiquitin-proteasome system > N-degron pathways > Arg/N-degron pathway > Arg/N-recognin activities > type-II-residues E3 ubiquitin ligase (PRT1) (5)
